# Protein export - Lethenteron reissneri (Far Eastern brook lamprey)
KEGG pathway lrj03060
Organism: Lethenteron reissneri (Far Eastern brook lamprey) (Eukaryotes > Animals > other Vertebrates > Jawless fishes)
Projected from a reference pathway through KEGG orthologs, so not all of it need apply to this organism.
Class: Genetic Information Processing > Folding, sorting and degradation

[Genes]
- SRP14 (133342396): signal recognition particle subunit SRP14 [K03104]
- SRP19 (133355099): signal recognition particle subunit SRP19 [K03105]
- SRP54 (133347316): signal recognition particle subunit SRP54 [K03106; EC 3.6.5.4]
- SRP68 (133340585): signal recognition particle subunit SRP68 [K03107]
- 133340681: protein transport protein Sec61 subunit gamma-like [K07342]
- 133356839: protein transport protein Sec61 gamma-1 subunit-like [K07342]
- 133360436: protein transport protein Sec61 subunit gamma-like [K07342]
- 133360437: protein transport protein Sec61 subunit gamma-like [K07342]
- 133360034: endoplasmic reticulum chaperone BiP [K09490; EC 5.6.1.10]
- 133360072: endoplasmic reticulum chaperone BiP [K09490; EC 5.6.1.10]
- IMMP2L (133349515): mitochondrial inner membrane protease subunit 2 [K09648; EC 3.4.21.-]
- SEC61A1 (133342598): protein transport protein SEC61 subunit alpha [K10956]
- SEC62 (133352337): translocation protein SEC62 [K12275]
- SPCS1 (133355635): signal peptidase complex subunit 1 [K12946; EC 3.4.-.-]
- SEC11A (133343637): signal peptidase complex catalytic subunit SEC11A [K13280; EC 3.4.21.89]
- SRPRA (133347857): signal recognition particle receptor subunit alpha [K13431]
- SGTA (133348870): small glutamine-rich tetratricopeptide repeat-containing protein alpha [K16365]
- GET1 (133353403): tail-anchored protein insertion receptor [K22384]
- GET4 (133340625): Golgi to ER traffic protein 4 [K23387]
- 133344266: ubiquitin-like protein 4 [K23388]
- TMEM208 (133355843): SRP-independent targeting protein 2 [K27164]
